Inhibition of TSC complex formation by AKT (PKB)

Organism: Bos taurus
Source: Reactome R-BTA-165181

Inferred computationally, by protein orthology, from the curated human pathway; names of forms and residue numbers follow that pathway's proteins.

PMID: 12172553, 12423332, 18466115, 15314020, 19143635, 39488444

Part of: MTOR signalling

Steps (the source gives no order):

Step 1: Phosphorylation of complexed TSC2 by PKB
Equation: TSC1:TSC2 + 3 ATP => 3 ADP + TSC1:Inhibited TSC2-1-P
Compartment: cytosol
Catalysed by: Active AKT, protein serine/threonine kinase activity (active unit: Active AKT) (EC 2.7.11.-)
Where:
  TSC1:TSC2 = complex of E1BNT2, TSC1
  TSC1:Inhibited TSC2-1-P = complex of p-S939,S1130,T1462-TSC2 homologue E1BNT2, TSC1
  p-S939,S1130,T1462-TSC2 homologue E1BNT2: with O-phospho-L-serine at 939, O-phospho-L-serine at 1130, O-phospho-L-threonine at 1462
  Active AKT = any of phospho-AKT2, p-T305,S472-AKT3
  phospho-AKT2: with O-phospho-L-threonine at 309, O-phospho-L-serine at 474
  p-T305,S472-AKT3: with O-phospho-L-threonine at 305, O-phospho-L-serine at 472
PMID: 12423332, 12869586, 24529379

Step 2: Phosphorylation of TSC2 by AKT (PKB)
Equation: E1BNT2 + 3 ATP => p-S939,S1130,T1462-TSC2 homologue E1BNT2 + 3 ADP
Compartment: cytosol
Catalysed by: Active AKT, protein serine/threonine kinase activity (active unit: Active AKT) (EC 2.7.11.-)
PMID: 12172553, 36476861, 15314020, 31548312

Participating genes (4): AKT2, AKT3, E1BNT2, TSC1